EMBL GEMs Alkaliphilus oremlandii OhILAs: Methionine Metabolism
Organism: Alkaliphilus oremlandii OhILAs
21 reactions and 9 genes.
The model file names no subsystems; reactions are grouped by the subsystem or pathway that their identifiers have in BiGG, VMH, KEGG or MetaCyc, so a group may be only a fragment of its pathway.

1. Homoserine O trans acetylase (HSERTA), EC 2.3.1.31
   Acetyl-CoA + L-Homoserine ⇌ Coenzyme A + O Acetyl L homoserine  (cytosol)

2. O acetylhomoserine  thiol  lyase (AHSERL2), EC 2.5.1.49
   Hydrogen sulfide + O Acetyl L homoserine → Acetate + H+ + L-Homocysteine  (cytosol)
   Genes: WP_012158933.1

3. Cystathionine beta synthase (CYSTS), EC 4.2.1.22
   L-Homocysteine + L-Serine → L-Cystathionine + H2O  (cytosol)
   Genes: WP_012158932.1

4. Cystathionine g lyase (CYSTGL), EC 4.4.1.1
   L-Cystathionine + H2O → 2-Oxobutanoate + L-Cysteine + Ammonium  (cytosol)
   Genes: WP_012158933.1

5. Metb1 (METB1), EC 2.5.1.48
   L-Cysteine + O Acetyl L homoserine → Acetate + L-Cystathionine + H+  (cytosol)
   Genes: WP_012158933.1

6. Cystathionine b-lyase (CYSTL), EC 4.4.1.8
   L-Cystathionine + H2O → L-Homocysteine + Ammonium + Pyruvate  (cytosol)

7. Methionine synthase (METS), EC 2.1.1.13
   5-Methyltetrahydrofolate + L-Homocysteine → H+ + L-Methionine + 5,6,7,8-Tetrahydrofolate  (cytosol)
   Genes: WP_012157964.1 or WP_041718852.1

8. Methionine adenosyltransferase (METAT), EC 2.5.1.6
   ATP + H2O + L-Methionine → S-Adenosyl-L-methionine + Phosphate + Diphosphate  (cytosol)
   Genes: WP_012160369.1

9. Cytosine 5 methyltransferase (CYTOM), EC 2.1.1.37
   S-Adenosyl-L-methionine + Cytosine ⇌ S-Adenosyl-L-homocysteine + H+ + 5-Methylcytosine  (cytosol)

10. S-adenosylhomocysteine nucleosidase (AHCYSNS), EC 3.2.2.9
   S-Adenosyl-L-homocysteine + H2O → Adenine + S-Ribosyl-L-homocysteine  (cytosol)
   Genes: WP_012159268.1

11. S-ribosylhomocysteine cleavage enzyme (RHCCE), EC 4.4.1.21
   S-Ribosyl-L-homocysteine → 4,5-dihydroxy-2,3-pentanedione + L-Homocysteine  (cytosol)
   Genes: WP_012158934.1

12. 4,5-dihydroxy-2,3-pentanedione cyclization (spontaneous) (DHPTDCs2)
   4,5-dihydroxy-2,3-pentanedione → (2R,4S)-2-methyl-2,4-dihydroxydihydrofuran-3-one  (cytosol)
   Genes: none (spontaneous)

13. (2R,4S)-2-methyl-2,3,3,4-tetrahydroxytetrahydrofuran synthesis (spontaneous) (MTHTHFSs)
   H2O + (2R,4S)-2-methyl-2,4-dihydroxydihydrofuran-3-one → (2R,4S)-2-methyl-2,3,3,4-tetrahydroxytetrahydrofuran  (cytosol)
   Genes: none (spontaneous)

14. Methionine oxidation (spontaneous) (METOX1s)
   Hydrogen peroxide + L-Methionine → H2O + L-Methionine Sulfoxide  (cytosol)
   Genes: none (spontaneous)

15. L-methionine-S-oxide reductase (METSOXR1), EC 1.8.4.14
   L-Methionine Sulfoxide + Reduced thioredoxin → H2O + L-Methionine + Oxidized thioredoxin  (cytosol)
   Genes: WP_012159901.1 or WP_041719234.1

16. Methionine oxidation 2 (spontaneous) (METOX2s)
   Hydrogen peroxide + L-Methionine → H2O + L-methionine-R-sulfoxide  (cytosol)
   Genes: none (spontaneous)

17. L-methionine-R-sulfoxide reductase (METSOXR2), EC 1.8.4.14
   L-methionine-R-sulfoxide + Reduced thioredoxin → H2O + L-Methionine + Oxidized thioredoxin  (cytosol)
   Genes: WP_012159901.1

18. O-succinylhomoserine lyase (L-cysteine) (SHSL1), EC 2.5.1.48
   L-Cysteine + O-Succinyl-L-homoserine → L-Cystathionine + H+ + Succinate  (cytosol)
   Genes: WP_012158933.1

19. Homoserine O-succinyltransferase (HSST), EC 2.3.1.46
   L-Homoserine + Succinyl-CoA → Coenzyme A + O-Succinyl-L-homoserine  (cytosol)

20. O-succinylhomoserine lyase (H2S) (SHSL2r), EC 2.5.1.48
   Hydrogen sulfide + O-Succinyl-L-homoserine → H+ + L-Homocysteine + Succinate  (cytosol)
   Genes: WP_012158933.1

21. O succinylhomoserine lyase  elimination   reversible (SHSL4r), EC 4.2.99.9
   H2O + O-Succinyl-L-homoserine → 2-Oxobutanoate + H+ + Ammonium + Succinate  (cytosol)
   Genes: WP_012158933.1